Organism: Coffea canephora
Source: MapMan bin assignment (PLAZA 5.0)

Component VPS20 (1):
Cc03_g16000

Component VPS32/SNF7 (1):
Cc06_g10890

Component VPS2/CHMP2 (3):
Cc06_g11900, Cc09_g07250, Cc01_g18120

Component VPS24 (1):
Cc01_g10420

Associated component VPS46/CHMP1 (1):
Cc04_g02220

Associated component VPS60 (1):
Cc02_g09370

Associated component FREE1 (2):
Cc10_g01390, Cc07_g11110

Regulatory component PROS (1):
Cc11_g01070

MapMan bin: Vesicle trafficking > endocytic trafficking > ESCRT-mediated sorting > ESCRT-III complex
Identifier: 22.4.1.3
Parent bin: Vesicle trafficking > endocytic trafficking > ESCRT-mediated sorting
Child terms with annotated genes: Vesicle trafficking > endocytic trafficking > ESCRT-mediated sorting > ESCRT-III complex > component VPS20 (1); Vesicle trafficking > endocytic trafficking > ESCRT-mediated sorting > ESCRT-III complex > component VPS32/SNF7 (1); Vesicle trafficking > endocytic trafficking > ESCRT-mediated sorting > ESCRT-III complex > component VPS2/CHMP2 (3); Vesicle trafficking > endocytic trafficking > ESCRT-mediated sorting > ESCRT-III complex > component VPS24 (1); Vesicle trafficking > endocytic trafficking > ESCRT-mediated sorting > ESCRT-III complex > associated component VPS46/CHMP1 (1); Vesicle trafficking > endocytic trafficking > ESCRT-mediated sorting > ESCRT-III complex > associated component VPS60 (1); Vesicle trafficking > endocytic trafficking > ESCRT-mediated sorting > ESCRT-III complex > associated component FREE1 (2); Vesicle trafficking > endocytic trafficking > ESCRT-mediated sorting > ESCRT-III complex > regulatory component PROS (1)
